BnaC07g48490D targets
Brassica napus, PlantRegMap

Method: promoter motif matches that lie in conserved elements or pass the FunTFBS conservation filter

Targets with a functional binding site (FunTFBS) (98):
BnaA01g10620D, BnaA01g36960D, BnaA02g01650D, BnaA03g01110D, BnaA03g04350D, BnaA03g18860D, BnaA03g19000D, BnaA03g34720D, BnaA03g37910D, BnaA03g37920D, BnaA03g40970D, BnaA04g08260D, BnaA04g16270D, BnaA05g01520D, BnaA05g08960D, BnaA05g09030D, BnaA05g29760D, BNAA05G35200D, BnaA05g35870D, BnaA06g09000D, BnaA06g11330D, BnaA06g36880D, BnaA07g01720D, BnaA07g05170D, BnaA07g19200D,
BnaA07g21350D, BnaA07g32820D, BnaA08g22230D, BnaA09g00980D, BnaA09g04500D, BnaA09g10540D, BnaA09g45130D, BnaA09g49040D, BnaA09g50010D, BnaA09g56620D, BnaA10g04090D, BnaA10g09140D, BnaA10g09150D, BnaA10g13690D, BnaAnng00840D, BnaAnng15260D, BnaAnng19180D, BnaC01g12150D, BnaC01g32670D, BnaC01g32710D, BnaC01g39730D, BnaC02g02860D, BnaC02g21310D, BnaC02g26020D, BnaC03g01480D,
BnaC03g05890D, BnaC03g12840D, BnaC03g17900D, BnaC03g25210D, BnaC03g30740D, BnaC03g56530D, BnaC03g72340D, BnaC03g77980D, BnaC04g17350D, BnaC04g29240D, BnaC04g30420D, BnaC04g35390D, BNAC04G39480D, BnaC04g49750D, BnaC05g04210D, BnaC05g05030D, BNAC05G14770D, BnaC05g28190D, BnaC05g31620D, BnaC05g44090D, BnaC05g48380D, BnaC05g49220D, BnaC06g03400D, BnaC06g18360D, BnaC06g21820D,
BnaC06g37300D, BnaC07g19570D, BnaC07g47590D, BnaC08g18580D, BnaC08g19580D, BnaC08g35930D, BnaC08g36870D, BnaC08g38780D, BnaC08g44670D, BnaC08g44750D, BnaC08g45400D, BnaC09g05390D, BnaC09g05400D, BnaC09g12890D, BnaC09g15720D, BnaC09g20060D, BNAC09G31360D, BNAC09G31370D, BNAC09G36200D, BnaCnng33290D, BnaCnng48410D, BnaCnng48600D, BnaCnng57780D
